Oxidative phosphorylation in Cobetia crustatorum

Class: Energy metabolism. Proteins placed by automatic annotation (unreviewed entries).

Member: cytochrome-c oxidase (EC 7.1.1.9). Genes: ctaD (FQP86_01055, A0A558HX71)
  4 Fe(II)-[cytochrome c] + O2 + 8 H(+)(in) = 4 Fe(III)-[cytochrome c] + 2 H2O + 4 H(+)(out) [RHEA:11436]
Other members. Genes: FQP86_04145 (A0A558HUR9)
